A KEGG organism pathway
Organism: Gulosibacter molinativorax (Prokaryotes > Bacteria > Actinomycetota > Gulosibacter)
The steps and any description are KEGG's general ones. This genome's genes are matched to them by orthology.

## Genes
* rpoB (GMOLON4_2977): DNA-directed RNA polymerase subunit beta [K03043; EC 2.7.7.6]
* rpoC (GMOLON4_2978): DNA-directed RNA polymerase subunit beta' [K03046; EC 2.7.7.6]
* rpoA (GMOLON4_3063): DNA-directed RNA polymerase subunit alpha [K03040; EC 2.7.7.6]
* rpoZ (GMOLON4_718): DNA-directed RNA polymerase subunit omega [K03060; EC 2.7.7.6]

This pathway is RNA polymerase - Gulosibacter molinativorax.
KEGG pathway gmn03020
Class: Genetic Information Processing > Transcription
